Organism: Haliscomenobacter hydrossis DSM 1100, genome GCF_000212735.1 (Bacteroidota); 6 of 9 orthologous groups of one pathway present.

- UbiA, 4-hydroxybenzoate polyprenyltransferase (COG0382; EC 2.5.1.39): HALHY_RS01310 (WP_013762734.1, 308 aa), HALHY_RS27035 (WP_013767757.1, 287 aa)
- UbiD, 3-polyprenyl-4-hydroxybenzoate decarboxylase catalytic subunit (COG0043; EC 4.1.1.98): HALHY_RS24390 (WP_044235555.1, 601 aa)
- UbiX, 3-polyprenyl-4-hydroxybenzoate decarboxylase partner subunit (COG0163; EC 2.5.1.129): HALHY_RS26875 (WP_013767725.1, 189 aa)
- UbiH, 2-polyprenyl-6-methoxyphenol hydroxylase (COG0654; EC 1.14.13.240): HALHY_RS02360 (WP_044233401.1, 412 aa), HALHY_RS03120 (WP_013763099.1, 449 aa), HALHY_RS25070 (WP_044235593.1, 392 aa), HALHY_RS26400 (WP_013767633.1, 380 aa)
- AarF, Probable protein kinase of UbiI (COG0661): HALHY_RS24860 (WP_013767326.1, 555 aa)
- UbiG, 2-polyprenyl-6-hydroxyphenol methylase (COG2227; EC 2.1.1.222): HALHY_RS04645 (WP_013763383.1, 233 aa), HALHY_RS12515 (WP_013764908.1, 269 aa), HALHY_RS15950 (WP_013765573.1, 464 aa), HALHY_RS22755 (WP_013766920.1, 198 aa), HALHY_RS23280 (WP_013767018.1, 298 aa), HALHY_RS24240 (WP_013767206.1, 264 aa), HALHY_RS27285 (WP_148270495.1, 430 aa), HALHY_RS34345 (WP_052324392.1, 249 aa), HALHY_RS37335 (WP_169315641.1, 217 aa)
Not found in this genome: UbiC (COG3161), COQ7 (COG2941), COQ4 (COG5031)

Pathway or system: Ubiquinone biosynthesis.
